Organism: Peptoniphilus indolicus ATCC 29427. Proteins placed by automatic annotation (unreviewed entries).

Member: pyruvate, water dikinase (EC 2.7.9.2). Genes: ppsA (HMPREF9129_0024, G4D0U4), ppsA2 (HMPREF9129_0505, G4D275), HMPREF9129_1145 (G4D415)
  pyruvate + ATP + H2O = phosphoenolpyruvate + AMP + phosphate + 2 H(+) [RHEA:11364]
Member: triose-phosphate isomerase (EC 5.3.1.1). Genes: tpiA (HMPREF9129_0113, G4D133)
  D-glyceraldehyde 3-phosphate = dihydroxyacetone phosphate [RHEA:18585]
Member: L-serine ammonia-lyase (EC 4.3.1.17). Genes: sdhB (HMPREF9129_0270, G4D1J0)
  L-serine = pyruvate + NH4(+) [RHEA:19169]

Pathway: gluconeogenesis (carbohydrate biosynthesis) in Peptoniphilus indolicus ATCC 29427.
